A KEGG organism pathway
Organism: Clostridium tagluense (Prokaryotes > Bacteria > Clostridia > Clostridium)
Genes are placed on KEGG's reference pathway by orthology. The organism may not use every step.

Reaction sequence 1 (genes listed for only part of it):
1. D-Glucose 1-phosphate => UDP-glucose. UTP + D-Glucose 1-phosphate <=> Diphosphate + UDP-glucose (R00289, EC 2.7.7.9). Catalysed by UTP--glucose-1-phosphate uridylyltransferase: galU (LL095_19960), galU (LL095_20070).
2. UDP-glucose => Amylose. Reaction R00292. No gene is listed for this step.
3. From the substrate of step 1: D-Glucose 1-phosphate => ADP-glucose. ATP + D-Glucose 1-phosphate <=> Diphosphate + ADP-glucose (R00948, EC 2.7.7.27). Catalysed by glucose-1-phosphate adenylyltransferase: glgD (LL095_18595), LL095_18600, glgD (LL095_23210), LL095_23215.
4. ADP-glucose => Amylose. ADP-glucose + Amylose <=> ADP + Amylose (R02421, EC 2.4.1.21). Catalysed by starch synthase: glgA (LL095_18590).
5. Amylose <=> Starch (R02110, EC 2.4.1.18). Catalysed by 1,4-alpha-glucan branching enzyme: LL095_10145.

Reaction sequence 2:
1. Starch => D-Glucose 1-phosphate. Starch + Orthophosphate <=> Amylose + D-Glucose 1-phosphate (R02111, EC 2.4.1.1). Catalysed by glycogen phosphorylase: glgP (LL095_01230), LL095_18585; pullulanase: pulA (LL095_12730), pulA (LL095_12855).
2. D-Glucose 1-phosphate <=> D-Glucose 6-phosphate (R08639, EC 5.4.2.2). Catalysed by phosphoglucomutase: LL095_12380, LL095_20120.

Further reactions:
* D-Glucose => D-Glucose 6-phosphate. ATP + D-Glucose <=> ADP + D-Glucose 6-phosphate (R00299, EC 2.7.1.2). Catalysed by glucokinase: LL095_01220.
* beta-D-Glucose 1-phosphate <=> D-Glucose 6-phosphate (R11310, EC 5.4.2.6). Catalysed by beta-phosphoglucomutase: pgmB (LL095_12740).
* D-Glucose 6-phosphate <=> D-Fructose 6-phosphate (R00771, EC 5.3.1.9). Catalysed by glucose-6-phosphate isomerase: LL095_01685.
* alpha,alpha'-Trehalose 6-phosphate => D-Glucose + D-Glucose 6-phosphate. H2O + alpha,alpha'-Trehalose 6-phosphate <=> D-Glucose + D-Glucose 6-phosphate (R00837, EC 3.2.1.122, 3.2.1.93). Catalysed by trehalose-6-phosphate hydrolase: treC (LL095_06320); maltose-6'-phosphate glucosidase: LL095_09310.
* alpha,alpha-Trehalose => alpha,alpha'-Trehalose 6-phosphate. alpha,alpha-Trehalose + Protein N(pi)-phospho-L-histidine <=> alpha,alpha'-Trehalose 6-phosphate + Protein histidine (R02780, EC 2.7.1.201). Catalysed by sugar PTS system EIIA component: LL095_17390; trehalose PTS system EIIBC or EIIBCA component: treP (LL095_06315).
* Cellobiose => 6-Phospho-beta-D-glucosyl-(1,4)-D-glucose. Protein N(pi)-phospho-L-histidine + Cellobiose <=> Protein histidine + 6-Phospho-beta-D-glucosyl-(1,4)-D-glucose (R11172, EC 2.7.1.205). Catalysed by cellobiose PTS system EIIA component: LL095_04155; cellobiose PTS system EIIB component: LL095_04145; cellobiose PTS system EIIC component: celB (LL095_04150).
* 6-Phospho-beta-D-glucosyl-(1,4)-D-glucose => D-Glucose 6-phosphate + D-Glucose. 6-Phospho-beta-D-glucosyl-(1,4)-D-glucose + H2O <=> D-Glucose + D-Glucose 6-phosphate (R00839, EC 3.2.1.86). Catalysed by 6-phospho-beta-glucosidase: LL095_04160; 6-phospho-beta-glucosidase: LL095_16930.
* Starch <=> Dextrin + Maltose (R02112, EC 3.2.1.1). Catalysed by alpha-amylase: LL095_06335.
* Maltose => D-Glucose. Maltose + H2O <=> 2 D-Glucose (R00028, EC 3.2.1.20). Catalysed by alpha-glucosidase: LL095_04760.
* Maltose => D-Glucose + beta-D-Glucose 1-phosphate. Maltose + Orthophosphate <=> D-Glucose + beta-D-Glucose 1-phosphate (R01555, EC 2.4.1.8). Catalysed by maltose phosphorylase: LL095_12745.
* Maltose => Maltose 6'-phosphate. Protein N(pi)-phospho-L-histidine + Maltose <=> Protein histidine + Maltose 6'-phosphate (R04111, EC 2.7.1.208). Catalysed by alpha-glucoside PTS system EIICB component: LL095_09305; sugar PTS system EIIA component: LL095_17390; maltose PTS system EIICB or EIICBA component: LL095_16845.
* Maltose 6'-phosphate => D-Glucose + D-Glucose 6-phosphate. H2O + Maltose 6'-phosphate <=> D-Glucose + D-Glucose 6-phosphate (R00838, EC 3.2.1.122). Catalysed by maltose-6'-phosphate glucosidase: LL095_09310.
* Maltose 6'-phosphate => Maltose. Maltose 6'-phosphate + H2O <=> Maltose + Orthophosphate (R10486, EC 3.1.3.90). Catalysed by maltose 6'-phosphate phosphatase: LL095_16840.
* Maltodextrin => Maltose. Maltodextrin + H2O <=> Maltose (R11262, EC 3.2.1.1). Catalysed by alpha-amylase: LL095_06335.
* Sucrose => D-Glucose + D-Fructose. Sucrose + H2O <=> D-Fructose + D-Glucose (R00801, EC 3.2.1.20). Catalysed by alpha-glucosidase: LL095_04760.
* Sucrose => Sucrose 6-phosphate. Sucrose + Protein N(pi)-phospho-L-histidine <=> Sucrose 6-phosphate + Protein histidine (R00811, EC 2.7.1.211). Catalysed by sucrose PTS system EIIBCA or EIIBC component: LL095_13575.

This pathway is Starch and sucrose metabolism - Clostridium tagluense.
KEGG pathway ctag00500
Class: Metabolism > Carbohydrate metabolism

Modules complete in this genome:
* Glycogen biosynthesis, glucose-1P => glycogen/starch (M00854)
